Porphyrin and chlorophyll metabolism in unclassified Erysipelatoclostridium (metagenomic species pangenome msp_1700)
Subsystem of Gut microbiome atlas model msp_1700, a genome-scale metabolic model of unclassified Erysipelatoclostridium (metagenomic species pangenome msp_1700). It holds 9 reactions.
The model file names no subsystems; reactions are grouped by the subsystem or pathway that their identifiers have in BiGG, VMH, KEGG or MetaCyc, so a group may be only a fragment of its pathway.

1. 5-Aminolevulinate hydro-lyase(adding 5-aminolevulinate and, EC 4.2.1.24
   2 5-Aminolevulinate => 2 H2O + H+ + Porphobilinogen  (cytosol)

2. Porphobilinogen ammonia-lyase (polymerizing), EC 2.5.1.61, 4.3.1.8
   H2O + 4 Porphobilinogen => 4 NH3 + Hydroxymethylbilane  (cytosol)

3. Hydroxymethylbilane hydro-lyase(cyclizing), EC 4.2.1.75
   Hydroxymethylbilane <=> H2O + UroporphyrinogenIII  (cytosol)

4. S-Adenosyl-L-methionine:uroporphyrin-III C-methyltransferase, EC 2.1.1.107
   2 S-Adenosyl-L-methionine + UroporphyrinogenIII <=> 2 S-Adenosyl-homocysteine + 2 H+ + Precorrin 2  (cytosol)

5. (S)-4-Amino-5-oxopentanoate 4,5-aminomutase, EC 5.4.3.8
   5-Aminolevulinate <=> L-Glutamate1-semialdehyde  (cytosol)

6. L-glutamate-semialdehyde: NADP+, EC 1.2.1.70
   NADPH + H+ + L-Glutamyl-tRNA-Glu <=> NADP + L-Glutamate1-semialdehyde + tRNA-Glu  (cytosol)

7. L-Glutamate:tRNA(Glu) ligase (AMP-forming), EC 6.1.1.17, 6.1.1.24
   ATP + L-Glutamate + H+ + tRNA-Glu => PPi + AMP + L-Glutamyl-tRNA-Glu  (cytosol)

8. S-Adenosyl-L-methionine:uroporphyrin-III C-methyltransferase, EC 4.99.1.4
   2 H+ + Siroheme => Sirohydrochlorin + Fe2+  (cytosol)

9. S-Adenosyl-L-methionine:uroporphyrin-III C-methyltransferase, EC 1.3.1.76, 2.1.1.107
   NADH + H+ + Sirohydrochlorin => NAD + Precorrin 2  (cytosol)